mycolate biosynthesis in Chlorella ohadii
Subsystem of Chlorella Ohadii GEM (fayazsoleymani/c_ohadii_GEM), a genome-scale metabolic model of Chlorella ohadii. It holds 5 reactions and 1 gene.
The model file names no subsystems; reactions are grouped by the subsystem or pathway that their identifiers have in BiGG, VMH, KEGG or MetaCyc, so a group may be only a fragment of its pathway.

1. 6-O-cis-keto-mycolyl-trehalose-6-phosphatase;6-O-cis-keto-mycolyl-trehalose-6-phosphate phosphohydrolase, EC 3.1.3.12
   6-O-cis-keto-mycolyl-trehalose 6-phosphate + H2O -> trehalose-cis-keto-mono-mycolate + phosphate  (cytoplasm)
   Genes: KAI7845968.1

2. 6-O-mycolyl-trehalose-6-phosphatase;6-O-mycolyl-trehalose-6-phosphate phosphohydrolase, EC 3.1.3.12
   6-O-alpha-mycolyl-trehalose 6-phosphate + H2O -> alpha, alpha'-trehalose 6-alpha-mycolate + phosphate  (cytoplasm)
   Genes: KAI7845968.1

3. 6-O-trans-methoxy-mycolyl-trehalose-6-phosphatase;6-O-trans-methoxy-mycolyl-trehalose-6-phosphate phosphohydrolase, EC 3.1.3.12
   6-O-trans-methoxy-mycolyl-trehalose 6-phosphate + H2O -> trehalose-trans-methoxy-mono-mycolate + phosphate  (cytoplasm)
   Genes: KAI7845968.1

4. 6-O-trans-keto-mycolyl-trehalose-6-phosphatase;6-O-trans-keto-mycolyl-trehalose-6-phosphate phosphohydrolase, EC 3.1.3.12
   6-O-trans-keto-mycolyl-trehalose 6-phosphate + H2O -> trehalose-trans-keto-mono-mycolate + phosphate  (cytoplasm)
   Genes: KAI7845968.1

5. 6-O-cis-methoxy-mycolyl-trehalose-6-phosphate phosphohydrolase;6-O-cis-methoxy-mycolyl-trehalose-6-phosphatase, EC 3.1.3.12
   6-O-cis-methoxy-mycolyl-trehalose 6-phosphate + H2O -> trehalose-cis-methoxy-mono-mycolate + phosphate  (cytoplasm)
   Genes: KAI7845968.1